Organism: Azospirillum doebereinerae. Proteins placed by automatic annotation (unreviewed entries).

Member: apolipoprotein N-acyltransferase (EC 2.3.1.269). Genes: lnt (EJ913_08555, A0A433JBC1)
  N-terminal S-1,2-diacyl-sn-glyceryl-L-cysteinyl-[lipoprotein] + a glycerophospholipid = N-acyl-S-1,2-diacyl-sn-glyceryl-L-cysteinyl-[lipoprotein] + a 2-acyl-sn-glycero-3-phospholipid + H(+) [RHEA:48228]

Pathway: lipoprotein biosynthesis (N-acyl transfer) (protein modification) in Azospirillum doebereinerae.
